Protoheme biosynthesis in Helicobacter valdiviensis

Class: Porphyrin-containing compound metabolism. Proteins placed by automatic annotation (unreviewed entries).

Sub-pathway: protoheme from protoporphyrin-IX
Step 1 of 1: protoporphyrin ferrochelatase (EC 4.98.1.1); coproporphyrin ferrochelatase (EC 4.99.1.9). Genes: hemH (B6S12_08615, A0A2W6MSI7)
  heme b + 2 H(+) = protoporphyrin IX + Fe(2+) [RHEA:22584]
  Fe-coproporphyrin III + 2 H(+) = coproporphyrin III + Fe(2+) [RHEA:49572]
